AGORA2 Butyricimonas synergistica DSM 23225: Bile acid metabolism
Organism: Butyricimonas synergistica DSM 23225
3 reactions.

- glycochenodeoxycholate + Water => chenodeoxycholate + Glycine + proton in the periplasm. Glycochenodeoxycholate hydrolysis by bile salt hydrolase (EC 3.5.1.24), periplasmatic, no gene assigned.
- Water + taurochenodeoxycholate => chenodeoxycholate + proton + Taurine in the periplasm. Taurochenodeoxycholate hydrolysis by bile salt hydrolase (EC 3.5.1.24, EC 3.5.1.74), periplasmatic, no gene assigned.
- Water + taurocholate => Cholate + proton + Taurine in the periplasm. Taurocholate hydrolysis by bile salt hydrolase (EC 3.5.1.24), periplasmatic, no gene assigned.